linear furanocoumarin biosynthesis

Organism: Prunus avium
Source: SweetcherryCyc enzyme list, placed on PMN pathways by enzyme name (computationally predicted pathway/genome database)

Reactions in order:
1. umbelliferone + prenyl diphosphate => demethylsuberosin + diphosphate (EC 2.5.1.-; RXN-8382)
   no enzyme is linked to this step in the database
   follows step 5
2. demethylsuberosin + dioxygen + NADPH => (+)-marmesin + NADP+ + H2O (EC 1.14.14.66; RXN-8383)
   no enzyme is linked to this step in the database
3. (+)-marmesin + NADPH + dioxygen => psoralen + NADP+ + acetone + H2O (EC 1.14.14.141; RXN-8386)
   enzyme: psoralen synthase, encoded by PAV_SC0005522.1_G030.1.BR, PAV_SC0009583.1_G010.1.MK, PAV_SC0000898.1_G050.1.MK, PAV_SC0000935.1_G080.1.MK, PAV_SC0000229.1_G490.1.MK, PAV_SC0000229.1_G510.1.BR, PAV_SC0000229.1_G550.1.BR, PAV_SC0000229.1_G560.1.BR, PAV_SC0000261.1_G120.1.BR, PAV_SC0001770.1_G060.1.BR, PAV_SC0002608.1_G040.1.BR, PAV_SC0002608.1_G070.1.BR, PAV_SC0002608.1_G090.1.MK, PAV_SC0003418.1_G010.1.BR
4. psoralen + NADPH + H2O => bergaptol + NADP+ (RXN-8387)
   no enzyme is linked to this step in the database
5. bergaptol + S-adenosyl-L-methionine => bergapten + S-adenosyl-L-homocysteine (EC 2.1.1.69; 2.1.1.69-RXN)
   no enzyme is linked to this step in the database

Genes (14): PAV_SC0005522.1_G030.1.BR, PAV_SC0009583.1_G010.1.MK, PAV_SC0000898.1_G050.1.MK, PAV_SC0000935.1_G080.1.MK, PAV_SC0000229.1_G490.1.MK, PAV_SC0000229.1_G510.1.BR, PAV_SC0000229.1_G550.1.BR, PAV_SC0000229.1_G560.1.BR, PAV_SC0000261.1_G120.1.BR, PAV_SC0001770.1_G060.1.BR, PAV_SC0002608.1_G040.1.BR, PAV_SC0002608.1_G070.1.BR, PAV_SC0002608.1_G090.1.MK, PAV_SC0003418.1_G010.1.BR

Identifier: PWY-5365
Pathway class: Coumarins Biosynthesis
Expected taxonomic range: Magnoliophyta
Evidence in the reference record: computational

Summary (from the reference record of this pathway):
Linear furanocoumarin biosynthesis is stimulated by fungal elicitors [PMID 6682038, 8062387] and stresses, such as wounding or acid fog, and serve to reinforce the cell wall. Biosynthesis of bergapten is the last fully elucidated step in this biosynthetic pathway. Further hydoxylated and methyl ester forms are known to be produced through a series of as yet unidentified reactions.
